Organism: Schrenkiella parvula
Source: MapMan bin assignment (PLAZA 5.0)

Genes assigned to this bin (1):
- Sp5g16560

MapMan bin: Chromatin organisation > post-translational histone modification > histone deacetylation > HD1 histone deacetylase family > class-I histone deacetylase activities > HDA9-PWR deacetylation complex > deacetylase component HDA9
Identifier: 12.3.2.1.1.1.1
Parent bin: Chromatin organisation > post-translational histone modification > histone deacetylation > HD1 histone deacetylase family > class-I histone deacetylase activities > HDA9-PWR deacetylation complex
